A KEGG organism pathway
Organism: Acinetobacter equi (Prokaryotes > Bacteria > other Gammaproteobacteria > Acinetobacter)
The steps and any description are KEGG's general ones. This genome's genes are matched to them by orthology.

[Reaction sequence 1]
Step 1: L-Aspartate => 4-Phospho-L-aspartate. ATP + L-Aspartate <=> ADP + 4-Phospho-L-aspartate (R00480, EC 2.7.2.4). Catalysed by aspartate kinase: AOY20_13560.
Step 2: 4-Phospho-L-aspartate => L-Aspartate 4-semialdehyde. L-Aspartate 4-semialdehyde + Orthophosphate + NADP+ <=> 4-Phospho-L-aspartate + NADPH + H+ (R02291, EC 1.2.1.11). Catalysed by aspartate-semialdehyde dehydrogenase: AOY20_05825.
Step 3: L-Aspartate 4-semialdehyde <=> L-Homoserine. L-Homoserine + NAD+ <=> L-Aspartate 4-semialdehyde + NADH + H+ (R01773, EC 1.1.1.3). Catalysed by homoserine dehydrogenase: AOY20_02975. Alternatively: L-Homoserine + NADP+ <=> L-Aspartate 4-semialdehyde + NADPH + H+ (R01775, EC 1.1.1.3). Catalysed by homoserine dehydrogenase: AOY20_02975.
Step 4: L-Homoserine => O-Phospho-L-homoserine. ATP + L-Homoserine <=> ADP + O-Phospho-L-homoserine (R01771, EC 2.7.1.39). Catalysed by phosphoserine / homoserine phosphotransferase: AOY20_00440; homoserine kinase type II: AOY20_05060.
Step 5: O-Phospho-L-homoserine => L-Threonine. O-Phospho-L-homoserine + H2O <=> L-Threonine + Orthophosphate (R01466, EC 4.2.3.1). Catalysed by threonine synthase: AOY20_02980.

[Reaction sequence 2]
Step 1: 3-Phospho-D-glycerate <=> 3-Phosphonooxypyruvate. 3-Phospho-D-glycerate + NAD+ <=> 3-Phosphonooxypyruvate + NADH + H+ (R01513, EC 1.1.1.95). Catalysed by D-3-phosphoglycerate dehydrogenase / 2-oxoglutarate reductase: AOY20_05435.
Step 2: 3-Phosphonooxypyruvate <=> O-Phospho-L-serine. O-Phospho-L-serine + 2-Oxoglutarate <=> 3-Phosphonooxypyruvate + L-Glutamate (R04173, EC 2.6.1.52). Catalysed by phosphoserine aminotransferase: AOY20_13985.
Step 3: O-Phospho-L-serine => L-Serine. O-Phospho-L-serine + H2O <=> L-Serine + Orthophosphate (R00582, EC 3.1.3.3). Catalysed by phosphoserine phosphatase: AOY20_04425; phosphoserine / homoserine phosphotransferase: AOY20_00440.

[Further reactions]
L-Aspartate 4-semialdehyde => L-2,4-Diaminobutanoate. L-Glutamate + L-Aspartate 4-semialdehyde <=> 2-Oxoglutarate + L-2,4-Diaminobutanoate (R06977, EC 2.6.1.76). Catalysed by diaminobutyrate-2-oxoglutarate transaminase: AOY20_08440.
Glycine <=> L-Serine. 5,10-Methylenetetrahydrofolate + Glycine + H2O <=> Tetrahydrofolate + L-Serine (R00945, EC 2.1.2.1). Catalysed by glycine hydroxymethyltransferase: glyA (AOY20_08825).
L-Serine => Pyruvate. L-Serine <=> Pyruvate + Ammonia (R00220, EC 4.3.1.19). Catalysed by threonine dehydratase: AOY20_11635.
Dihydrolipoylprotein => Lipoylprotein. Dihydrolipoylprotein + NAD+ <=> Lipoylprotein + NADH + H+ (R03815, EC 1.8.1.4). Catalysed by dihydrolipoyl dehydrogenase: AOY20_00560.
L-2,4-Diaminobutanoate => 1,3-Diaminopropane. L-2,4-Diaminobutanoate <=> 1,3-Diaminopropane + CO2 (R07650, EC 4.1.1.86). Catalysed by L-2,4-diaminobutyrate decarboxylase: AOY20_08445.
L-Threonine => 2-Oxobutanoate. L-Threonine <=> 2-Oxobutanoate + Ammonia (R00996, EC 4.3.1.19). Catalysed by threonine dehydratase: AOY20_11635.
L-Serine => Phosphatidylserine. CDP-diacylglycerol + L-Serine <=> CMP + Phosphatidylserine (R01800, EC 2.7.8.8). Catalysed by CDP-diacylglycerol---serine O-phosphatidyltransferase: AOY20_06075.
L-Serine => L-Tryptophan. L-Serine + Indoleglycerol phosphate <=> L-Tryptophan + D-Glyceraldehyde 3-phosphate + H2O (R02722, EC 4.2.1.20). Catalysed by tryptophan synthase alpha chain: AOY20_06645; tryptophan synthase beta chain: AOY20_06620, AOY20_10530.
D-Glycerate <=> Hydroxypyruvate. D-Glycerate + NAD+ <=> Hydroxypyruvate + NADH + H+ (R01388, EC 1.1.1.29, 1.1.1.81). Catalysed by glycerate dehydrogenase: AOY20_02070; glyoxylate/hydroxypyruvate/2-ketogluconate reductase: AOY20_12920.
D-Glycerate <=> Hydroxypyruvate. D-Glycerate + NADP+ <=> Hydroxypyruvate + NADPH + H+ (R01392, EC 1.1.1.79, 1.1.1.81). Catalysed by glyoxylate/hydroxypyruvate/2-ketogluconate reductase: AOY20_12920.
D-Glycerate => 2-Phospho-D-glycerate. D-Glycerate + ATP <=> 2-Phospho-D-glycerate + ADP (R08572, EC 2.7.1.165). Catalysed by glycerate 2-kinase: AOY20_05875.
2-Phospho-D-glycerate <=> 3-Phospho-D-glycerate (R01518, EC 5.4.2.12). Catalysed by 2,3-bisphosphoglycerate-independent phosphoglycerate mutase: AOY20_03010.

[Other genes on the map]
AOY20_11700: glycine cleavage system protein H [K02437]

[Compounds on the reference map, across all species]
CO2; Ammonia; Pyruvate; Glycine; Glyoxylate; L-Aspartate; L-Serine; L-Tryptophan; L-Cysteine; Tetrahydrofolate; 2-Oxobutanoate; Choline; 5,10-Methylenetetrahydrofolate; Hydroxypyruvate; L-Threonine; 3-Phospho-D-glycerate; Sarcosine; D-Glycerate; L-Homoserine; Creatine; 5-Aminolevulinate; L-Aspartate 4-semialdehyde; Methylglyoxal; Betaine aldehyde; Guanidinoacetate; 2-Phospho-D-glycerate; Betaine; D-Serine; 1,3-Diaminopropane; O-Phospho-L-serine; N,N-Dimethylglycine; O-Phospho-L-homoserine; [Protein]-S8-aminomethyldihydrolipoyllysine; Aminoacetone; Lipoylprotein; L-Cystathionine; Phosphatidylserine; Dihydrolipoylprotein; 4-Phospho-L-aspartate; (R)-1-Aminopropan-2-ol; 3-Phosphonooxypyruvate; L-2,4-Diaminobutanoate; L-2-Amino-3-oxobutanoic acid; L-Allothreonine; Ectoine; N(gamma)-Acetyldiaminobutyrate; 5-Hydroxyectoine; N(alpha)-Acetyl-L-2,4-diaminobutyrate

Name of this pathway: Glycine, serine and threonine metabolism - Acinetobacter equi
KEGG pathway aei00260
Class: Metabolism > Amino acid metabolism

Serine is derived from 3-phospho-D-glycerate, an intermediate of glycolysis, and glycine is derived from serine. Threonine is an essential amino acid, which animals cannot synthesize. In bacteria and plants, threonine is derived from aspartate.

[Modules complete in this genome]
Serine biosynthesis, glycerate-3P => serine (M00020)
Threonine biosynthesis, aspartate => homoserine => threonine (M00018)

[Related pathways]
Glycolysis / Gluconeogenesis; Citrate cycle (TCA cycle); Purine metabolism; Alanine, aspartate and glutamate metabolism; Cysteine and methionine metabolism; Valine, leucine and isoleucine biosynthesis; Lysine biosynthesis; Arginine and proline metabolism; Cyanoamino acid metabolism; D-Amino acid metabolism; Glycerophospholipid metabolism; Pyruvate metabolism; Glyoxylate and dicarboxylate metabolism; Propanoate metabolism; Methane metabolism; Porphyrin metabolism; Sulfur metabolism
